One subsystem of EMBL GEMs Planococcus maritimus Y42, a genome-scale metabolic model of Planococcus maritimus Y42: 19 reactions and 9 genes.
The model file names no subsystems; reactions are grouped by the subsystem or pathway that their identifiers have in BiGG, VMH, KEGG or MetaCyc, so a group may be only a fragment of its pathway.

1. Calcium / sodium antiporter (1:1)
   Calcium [cytosol] + Sodium [periplasm] ⇌ Sodium [cytosol] + Calcium [periplasm]
   Genes: WP_077588447.1 or WP_077591056.1

2. Cadmium (+2) transport in via permease (no H+)
   Cadmium [periplasm] → Cadmium [cytosol]
   Genes: WP_077587939.1

3. Chloride transport out via proton antiport (2:1) (periplasm)
   H+ [cytosol] + 2 Chloride [periplasm] → 2 Chloride [cytosol] + H+ [periplasm]

4. Cobalt transport in via permease (no H+)
   Co2+ [periplasm] → Co2+ [cytosol]
   Genes: WP_077587939.1

5. Copper transport in via permease (no H+)
   Cu2+ [periplasm] → Cu2+ [cytosol]
   Genes: WP_077587939.1

6. Iron (II) transport via ABC system (periplasm)
   ATP [cytosol] + H2O [cytosol] + Fe2+ [periplasm] → ADP [cytosol] + Fe2+ [cytosol] + H+ [cytosol] + Phosphate [cytosol]
   Genes: WP_077588786.1

7. Iron (+2) transport in via permease (no H+)
   Fe2+ [periplasm] → Fe2+ [cytosol]
   Genes: WP_077587939.1

8. Fe-enterobactin transport via ABC system (periplasm), EC 3.6.3.34
   ATP [cytosol] + H2O [cytosol] + Fe-enterobactin [periplasm] → ADP [cytosol] + Fe-enterobactin [cytosol] + H+ [cytosol] + Phosphate [cytosol]

9. Fe-enterobactin reduction (Fe(III)-unloading)
   FADH2 + 2 Fe-enterobactin → 2 Enterochelin + FAD + 2 Fe2+ + 2 H+  (cytosol)

10. Enterochelin transport (secretion periplasm)
   Enterochelin [periplasm] + H+ [periplasm] → H+ [cytosol] + Enterochelin [extracellular space]

11. Potassium transport out via proton antiport (periplasm)
   Potassium [cytosol] + H+ [periplasm] → H+ [cytosol] + Potassium [periplasm]
   Genes: WP_077590321.1

12. Magnesium (Mg+2) ABC transporter (ubtake, periplasm), EC 3.6.3.2
   ATP [cytosol] + H2O [cytosol] + Magnesium [periplasm] → ADP [cytosol] + H+ [cytosol] + Magnesium [cytosol] + Phosphate [cytosol]
   Genes: WP_077589674.1

13. Manganese transport in via permease (no H+)
   Mn2+ [periplasm] → Mn2+ [cytosol]
   Genes: WP_077587939.1

14. Molybdate transport via ABC system (periplasm), EC 3.6.3.29
   ATP [cytosol] + H2O [cytosol] + Molybdate [periplasm] → ADP [cytosol] + H+ [cytosol] + Molybdate [cytosol] + Phosphate [cytosol]

15. Sodium transport out via proton antiport (cytoplasm to periplasm)
   Sodium [cytosol] + H+ [periplasm] → H+ [cytosol] + Sodium [periplasm]
   Genes: WP_077588184.1 or WP_077590212.1 or WP_077590247.1 or WP_077590321.1

16. Ammonia reversible transport (periplasm)
   Ammonium [periplasm] ⇌ Ammonium [cytosol]
   Genes: none (spontaneous)

17. Nickle (Ni+2) transport out via proton antiport (periplasm)
   Nickel [cytosol] + H+ [periplasm] → H+ [cytosol] + Nickel [periplasm]

18. Sulfate transport in via proton symport (periplasm to cytoplasm)
   H+ [periplasm] + Sulfate [periplasm] → H+ [cytosol] + Sulfate [cytosol]

19. Zinc transport in via permease (no H+)
   Zinc [periplasm] → Zinc [cytosol]
   Genes: WP_077587939.1

Subsystem: Inorganic Ion Transport and Metabolism